One subsystem of Gut microbiome atlas model msp_1419, a genome-scale metabolic model of unclassified Sutterella (metagenomic species pangenome msp_1419): 23 reactions.
The model file names no subsystems; reactions are grouped by the subsystem or pathway that their identifiers have in BiGG, VMH, KEGG or MetaCyc, so a group may be only a fragment of its pathway.

reaction | equation | compartment | EC | gene rule | PMID
ATP:nucleoside-diphosphate phosphatransferase | ATP + UDP <=> ADP + UTP | cytosol | 2.7.4.6 | - | -
UTP:ammonia ligase(ADP-forming) | H2O + ATP + L-Glutamine + UTP => ADP + Phosphate + L-Glutamate + CTP + 2 H+ | cytosol | 6.3.4.2 | - | -
Ribonucleotide reductase: UTP | UTP + trdrd => H2O + dUTP + trdox | cytosol | 1.17.4.2 | - | -
Cytidine-5'-monophosphate phosphohydrolase | H2O + CMP => Phosphate + H+ + Cytidine | cytosol | 3.1.3.5, 3.1.3.5 | - | -
Cytidine:orthophosphate alpha-D-ribosyltransferase | Phosphate + H+ + Cytidine <=> Cytosine + Ribose 1-phosphate | cytosol | 2.4.2.2 | - | -
Cytosine aminohydrolase | H2O + H+ + Cytosine => NH3 + Uracil | cytosol | 3.5.4.1 | - | -
UMP:pyrophosphate phosphoribosyltransferase | Uracil + PRPP => PPi + UMP | cytosol | 2.4.2.9 | - | -
ATP:nucleoside-phosphate phosphotransferase | ATP + UMP <=> ADP + UDP | cytosol | 2.7.4.4, 2.7.4.14, 2.7.4.22, 2.7.4.- | - | -
Uridine 5'-monophosphate phosphohydrolase | H2O + UMP => Phosphate + H+ + Uridine | cytosol | 3.1.3.5, 3.1.3.5 | - | -
Uridine:orthophosphate ribosyltransferase | Phosphate + H+ + Uridine <=> Uracil + Ribose 1-phosphate | cytosol | 2.4.2.2, 2.4.2.3 | - | -
deoxyuridine:orthophosphate 2-deoxy-D-ribosyltransferase | Phosphate + H+ + Deoxyuridine <=> Uracil + deoxyribose-1-phosphate | cytosol | 2.4.2.1, 2.4.2.4, 2.4.2.23, 2.4.2.2 | - | -
Thymidine:orthophosphate deoxyribosyltransferase | Phosphate + H+ + Thymidine <=> Thymine + deoxyribose-1-phosphate | cytosol | 2.4.2.4 | - | -
Orotidine-5'-phosphate carboxy-lyase | H+ + Orotidylic acid <=> CO2 + UMP | cytosol | 4.1.1.23 | - | -
ATP:CMP phosphotransferase | ATP + CMP <=> ADP + CDP | cytosol | 2.7.4.14 | - | -
Carbon-dioxide:L-glutamine amido-ligase (ADP-forming, | H2O + 2 ATP + L-Glutamine + H2CO3 => 2 ADP + Phosphate + L-Glutamate + H+ + Carbamoylphosphate | cytosol | 6.3.5.5 | - | -
N-Carbamoyl-beta-alanine amidohydrolase | H2O + 2 H+ + 3-Ureidopropanoate => CO2 + NH3 + beta-Alanine | cytosol | 3.5.1.6 | - | -
ATP:dTMP phosphotransferase | ATP + dTMP <=> ADP + dTDP | cytosol | 2.7.4.12, 2.7.4.9 | - | -
3-Ureidoisobutyrate amidohydrolase | H2O + 2 H+ + 3-Ureidoisobutyrate => CO2 + NH3 + 3-Aminoisobutanoate | cytosol | 3.5.1.6 | - | -
TRDR | NADP + trdrd => NADPH + H+ + trdox | cytosol | 1.6.4.5, 1.8.1.9 | - | -
(S)-dihydroorotate:quinone oxidoreductase | S-Dihydroorotate + Chinone => Orotate + Quinol | cytosol | 1.3.5.2 | - | -
Orotidine-5'-phosphate:pyrophosphate phosphoribosyltransferase | PRPP + Orotate => PPi + Orotidylic acid | cytosol | 2.4.2.10 | - | -
ATP:deoxyuridine 5'-phosphotransferase | ATP + Deoxyuridine => ADP + dUMP | cytosol | 2.7.1.21 | - | -
5'-nucleotidase (dUMP) | H2O + dUMP => Phosphate + H+ + Deoxyuridine | cytosol | 3.1.3.5, 3.1.3.5 | - | -

Subsystem: Pyrimidine metabolism